7-cyano-7-deazaguanine biosynthesis in Streptomyces azureus

Class: Purine metabolism. Proteins placed by automatic annotation (unreviewed entries).

Member: 6-carboxytetrahydropterin synthase (EC 4.1.2.50). Genes: SAZU_5957 (A0A0K8PT80)
  7,8-dihydroneopterin 3'-triphosphate + H2O = 6-carboxy-5,6,7,8-tetrahydropterin + triphosphate + acetaldehyde + 2 H(+) [RHEA:27966]
